RPS21: predicted functional interactions
Reactome functional interaction network. Organism: Homo sapiens.

- RPS21 has a predicted functional interaction (classifier score) with COPS5 (0.89), DENR (0.89), DRG1 (0.89), EIF1 (0.89), EIF2D (0.89), EIF5A (0.92), EIF5A2 (0.88), KARS1 (0.89), LARP4 (0.89), MCTS1 (0.94), MRPS21 (0.88), NME2P1 (0.89), PSMD11 (0.90), RACK1 (0.99), RPL10L (0.98), RPL26L1 (0.98), RPL36AL (0.99), RPL39L (0.96), RPL3L (0.90), RPLP0P6 (0.98), RPS26P11 (0.93), RPS27L (0.97), RPS4Y2 (0.93), SERBP1 (0.91).